Phosphatidylglycerol biosynthesis in Oceaniovalibus guishaninsula JLT2003

Class: Phospholipid metabolism. Proteins placed by automatic annotation (unreviewed entries).

Sub-pathway: phosphatidylglycerol from CDP-diacylglycerol
Step 2 of 2: phosphatidylglycerophosphatase (EC 3.1.3.27). Genes: OCGS_2318 (K2GLI4)
  a 1,2-diacyl-sn-glycero-3-phospho-(1'-sn-glycero-3'-phosphate) + H2O = a 1,2-diacyl-sn-glycero-3-phospho-(1'-sn-glycerol) + phosphate [RHEA:33751]
